MapMan bin: Coenzyme metabolism > iron-sulfur cluster assembly machinery > cytosolic CIA system > transfer phase
Species: Erigeron canadensis
Database: MapMan bin assignment (PLAZA 5.0)
Identifier: 7.11.3.2
Parent bin: Coenzyme metabolism > iron-sulfur cluster assembly machinery > cytosolic CIA system
Child terms with annotated genes: Coenzyme metabolism > iron-sulfur cluster assembly machinery > cytosolic CIA system > transfer phase > assembly factor (CIA1) (1); Coenzyme metabolism > iron-sulfur cluster assembly machinery > cytosolic CIA system > transfer phase > carrier protein (CIA2/AE7) (3); Coenzyme metabolism > iron-sulfur cluster assembly machinery > cytosolic CIA system > transfer phase > assembly factor (MMS19) (1); Coenzyme metabolism > iron-sulfur cluster assembly machinery > cytosolic CIA system > transfer phase > assembly factor (NAR1) (1)

Coenzyme metabolism > iron-sulfur cluster assembly machinery > cytosolic CIA system > transfer phase > assembly factor (CIA1) (1):
- ECA248G2777

Coenzyme metabolism > iron-sulfur cluster assembly machinery > cytosolic CIA system > transfer phase > carrier protein (CIA2/AE7) (3):
- ECA238G1153
- ECA246G1284
- ECA246G1747

Coenzyme metabolism > iron-sulfur cluster assembly machinery > cytosolic CIA system > transfer phase > assembly factor (MMS19) (1):
- ECA232G2699

Coenzyme metabolism > iron-sulfur cluster assembly machinery > cytosolic CIA system > transfer phase > assembly factor (NAR1) (1):
ECA248G1395
